Organism: Zoysia japonica ssp. nagirizaki
Source: MapMan bin assignment (PLAZA 5.0)

Component ASH2 (2):
Zjn_sc00028.1.g02850.1.sm.mkhc, Zjn_sc00097.1.g01750.1.sm.mkhc

Component RBL (2):
Zjn_sc00002.1.g10810.1.sm.mkhc, Zjn_sc00003.1.g08580.1.sm.mkhc

Component WDR5 (3):
Zjn_sc00001.1.g06210.1.sm.mkhc, Zjn_sc00013.1.g02910.1.sm.mkhc, Zjn_sc00014.1.g02590.1.sm.mkhc

Auxiliary component S2Lb (1):
Zjn_sc00082.1.g00120.1.cf-es.mkhc

MapMan bin: Chromatin organisation > post-translational histone modification > histone lysine methylation > COMPASS histone trimethylation complex
Identifier: 12.3.3.1
Parent bin: Chromatin organisation > post-translational histone modification > histone lysine methylation
Child terms with annotated genes: Chromatin organisation > post-translational histone modification > histone lysine methylation > COMPASS histone trimethylation complex > component ASH2 (2); Chromatin organisation > post-translational histone modification > histone lysine methylation > COMPASS histone trimethylation complex > component RBL (2); Chromatin organisation > post-translational histone modification > histone lysine methylation > COMPASS histone trimethylation complex > component WDR5 (3); Chromatin organisation > post-translational histone modification > histone lysine methylation > COMPASS histone trimethylation complex > auxiliary component S2Lb (1)
